One subsystem of Gut microbiome atlas model msp_1298, a genome-scale metabolic model of unclassified Clostridiales 5 (metagenomic species pangenome msp_1298): 7 reactions.
The model file names no subsystems; reactions are grouped by the subsystem or pathway that their identifiers have in BiGG, VMH, KEGG or MetaCyc, so a group may be only a fragment of its pathway.

1. UDP-N-acetylmuramoyl-L-alanyl-D-glutamyl-L-lysine:alanyl-D-alanine, EC 6.3.2.10
   ATP + Ala-Ala + UDP-N-acetylmuramoyl-L-alanyl-D-glutamyl-L-lysine => ADP + Phosphate + H+ + UDP-N-acetylmuramoyl-L-alanyl-D-glutamyl-L-lysyl-D-alanyl-D-alanine  (cytosol)

2. UDP-N-acetylmuramoyl-L-alanyl-D-glutamyl-L-lysine:alanyl-D-alanine, EC 6.3.2.10
   ATP + Ala-Ala + UDP-N-acetylmuramoyl-L-alanyl-gamma-D-glutamyl-L-lysine => ADP + Phosphate + H+ + UDPMurAc(oyl-L-Ala-D-gamma-Glu-L-Lys-D-Ala-D-Ala)  (cytosol)

3. UDPMurAc(oyl-L-Ala-D-gamma-Glu-L-Lys-D-Ala-D-Ala):undecaprenyl-, EC 2.7.8.13
   Undecaprenylphosphate + UDPMurAc(oyl-L-Ala-D-gamma-Glu-L-Lys-D-Ala-D-Ala) <=> UMP + MurAc(oyl-L-Ala-D-gamma-Glu-L-Lys-D-Ala-D-Ala)-diphospho- undecaprenol  (cytosol)

4. UDPMurAc(oyl-L-Ala-D-gamma-Glu-L-Lys-D-Ala-D-Ala):undecaprenyl-, EC 2.7.8.13
   Undecaprenylphosphate + UDP-N-acetylmuramoyl-L-alanyl-D-glutamyl-6-carboxy-L-lysyl-D-alanyl- D-alanine <=> UMP + Undecaprenyl-diphospho-N-acetylmuramoyl-L-alanyl-D-glutamyl-meso-2-6-diaminopimeloyl-D-alanyl-D-alanine  (cytosol)

5. UDP-N-acetylglucosamine-N-acetylmuramyl-(pentapeptide)pyrophosphoryl-undecaprenol N-acetylglucosamine transferase, EC 2.4.1.227
   UDP-N-acetylglucosamine + Undecaprenyl-diphospho-N-acetylmuramoyl-L-alanyl-D-glutamyl-meso-2-6-diaminopimeloyl-D-alanyl-D-alanine <=> UDP + Undecaprenyl-diphospho-N-acetylmuramoyl--N-acetylglucosamine-L-ala-D-glu-meso-2-6-diaminopimeloyl-D-ala-D-ala  (cytosol)

6. Undecaprenyl-diphospho-N-acetylmuramoyl-(N-acetylglucosamine)-, EC 6.3.1.2
   ATP + NH3 + Undecaprenyl-diphospho-N-acetylmuramoyl-(N-acetylglucosamine)-L-alanyl-gamma-D-glutamyl-L-lysyl-D-alanyl-D-alanine => ADP + Phosphate + H+ + Undecaprenyl-diphospho-N-acetylmuramoyl-(N-acetylglucosamine)-L-alanyl-D-isoglutaminyl-L-lysyl-D-alanyl-D-alanine  (cytosol)

7. Undecaprenyl-diphosphate phosphohydrolase, EC 3.6.1.27
   H2O + Bactoprenyl diphosphate => Phosphate + H+ + Undecaprenylphosphate  (cytosol)

Subsystem: Peptidoglycan biosynthesis